Organism: Vitis vinifera
Source: GrapeCyc enzyme list, placed on PMN pathways by enzyme name (computationally predicted pathway/genome database)

Reaction steps:
1. 5,6,7,8-tetrahydrobiopterin + L-tyrosine + dioxygen => L-dopa + 4a-hydroxy-L-erythro-5,6,7,8-tetrahydrobiopterin (EC 1.14.16.2)
   no enzyme is linked to this step in the database
2. L-dopa + 2-oxoglutarate <=> 3-(3,4-dihydroxyphenyl)pyruvate + L-glutamate (EC 2.6.1.49)
   no enzyme is linked to this step in the database
3. 3-(3,4-dihydroxyphenyl)pyruvate + NAD(P)H + H+ => (R)-3-(3,4-dihydroxyphenyl)lactate + NAD(P)+ (EC 1.1.1.237)
   enzyme: hydroxyphenyllactate dehydrogenase, encoded by Vitvi09g00356, Vitvi09g00358
4. (R)-3-(3,4-dihydroxyphenyl)lactate + (E)-caffeoyl-CoA => rosmarinate + coenzyme A (EC 2.3.1.140)
   no enzyme is linked to this step in the database

Genes (2): Vitvi09g00356, Vitvi09g00358

This is the pathway rosmarinic acid biosynthesis II

Identifier: PWY-5049
Pathway class: Rosmarinate Biosynthesis
Part of: superpathway of rosmarinic acid biosynthesis
Evidence in the reference record: computational

Summary (from the reference record of this pathway):
General background: Rosmarinic acid (RA) is an ester of caffeic acid and 3,4-dihydrophenyllactic acid and is widely spread in species of the Lamiaceae and Boraginaceae [PMID 12482446] but also occurs in lower plants such as ferns and hornworts [PMID 12721853]. RA biosynthesis has been first investigated in Mentha arvense and Mentha piperita [PMID 5484678] confirming the involvement of two parallel pathways for the making of rosmarinic acid. The metabolic origin for the formation of the two crucial compounds coumaroyl-CoA and 4-hydroxyphenyllactate was identified as L-phenylalanine and L-tyrosine, respectively. Further research led to the clarification of the biosynthetic route in Coleus blumei (syn. Solenostemon scutellarioides) [PMID 12482446]. About the pathway: The most experimental support for the RA biosynthesis has been obtained from species of the Lamiaceae family (Coleus blumei, Anchusa officinalis) elucidating the detailed enzymatic steps resulting in the formation of RA (rosmarinic acid biosynthesis I). However, several enzymes of this pathway possess the ability to convert different substrates with comparable efficiency indicating that the production of rosmarinic acid may also be accomplished via a pathway variant (this pathway). Two crucial steps in the RA biosynthetic route comprise the reduction of 4-hydroxyphenylpyruvate to 4-hydroxyphenyllactate (hydroxyphenylpyruvate reductase - [PMID 15284489]) and the subsequent connection of this RA intermediate with coumaroyl-CoA in a transesterification reaction catalyzed by rosmarinic acid synthase. In addition to their usual monohydroxylated substrates both enzymes convert readily the corresponding dihydroxylated substrates to 3,4-dihydroxyphenyllactic acid (DHPL) [PMID 15284489]and rosmarinic acid, respectively. The enzyme catalyzing the entry step into this potential pathway is tyrosine hydroxylase (EC 1.14.16.2) and has been purified from Portulaca grandiflora. The formation of L-3,4-dihydroxyphenylalanine (DOPA) can also be accomplished by the action of polyphenol oxidases (EC 1.10.3.1) (e.g. [PMID 7948897]). The following reaction (transamination to 3,4-dihydroxypyruvate) has been found to be occurring in animals and bacteria but remains to be validated for plants. It is not known precisely at what stage in the rosmarinic acid biosynthesis the two hydroxygroups in the 3- and 3'-position of the phenolic rings are introduced. At present the depicted pathway can not be ruled out but it is more likely that the major biogenesis of RA proceeds via the pathway described in rosmarinic acid biosynthesis I.
